KBase model GCF_000340865.1: genome-scale metabolic model of Candidatus Kinetoplastidibacterium stringomonadis TCC290E

The model has 669 reactions, 679 metabolites and 329 genes. Metabolites by compartment: cytosol 655, extracellular space 24.
The model file names no subsystems; reactions are grouped by the subsystem or pathway that their identifiers have in BiGG, VMH, KEGG or MetaCyc, so a group may be only a fragment of its pathway.

Subsystems (reactions, genes):
- Reactions with no subsystem: 171, 122
- Glycerophospholipid metabolism: 39, 7
- Fatty acid biosynthesis: 30, 7
- Purine metabolism: 29, 21
- Pyrimidine metabolism: 27, 22
- Exchange and demand reactions: 25, 0
- Porphyrin and chlorophyll metabolism: 20, 7
- Phenylalanine, tyrosine and tryptophan biosynthesis: 19, 17
- Lipopolysaccharide biosynthesis: 18, 1
- Folate biosynthesis: 13, 5
- Ubiquinone and other terpenoid-quinone biosynthesis: 13, 8
- Terpenoid backbone biosynthesis: 12, 8
- Pantothenate and CoA biosynthesis: 11, 7
- Transport: 11, 4
- Glycolysis / Gluconeogenesis: 10, 10
- Arginine and proline metabolism: 10, 6
- Histidine metabolism: 10, 10
- Glycine, serine and threonine metabolism: 10, 10
- Lipopolysaccharide Biosynthesis / Recycling: 10, 0
- Vitamin B6 metabolism: 9, 5
- Riboflavin metabolism: 9, 5
- Valine, leucine and isoleucine biosynthesis: 9, 6
- Lysine biosynthesis: 9, 6
- Nicotinate and nicotinamide metabolism: 8, 5
- Alanine, aspartate and glutamate metabolism: 7, 2
- Citrate cycle (TCA cycle): 6, 4
- One carbon pool by folate: 6, 3
- Peptidoglycan biosynthesis: 5, 3
- Pentose phosphate pathway: 5, 5
- Cysteine and methionine metabolism: 5, 1
- Streptomycin biosynthesis: 5, 2
- Amino sugar and nucleotide sugar metabolism: 5, 4
- Transport, Inner Membrane: 4, 2
- Cofactor and Prosthetic Group Biosynthesis: 4, 1
- Pyruvate metabolism: 4, 4
- Thiamine metabolism: 4, 1
- Glutathione metabolism: 3, 5
- superpathway of chorismate metabolism: 3, 1
- Nitrogen metabolism: 3, 1
- Propanoate metabolism: 3, 1
- Inorganic Ion Transport and Metabolism: 3, 0
- Lysine degradation: 2, 1
- Oxidative Phosphorylation: 2, 2
- Transport, Vacuolar: 2, 1
- Inositol phosphate metabolism: 2, 2
- Methane metabolism: 2, 2
- Carbon fixation in photosynthetic organisms: 2, 2
- D-Glutamine and D-glutamate metabolism: 2, 2
- beta-Alanine metabolism: 2, 1
- Lipid A-core biosynthesis (E. coli K-12): 2, 0
- Ascorbate and aldarate metabolism: 2, 0
- Valine, leucine and isoleucine degradation: 2, 0
- Caffeine metabolism: 2, 0
- (aminomethyl)phosphonate degradation: 1, 1
- Purine and Pyrimidine Biosynthesis: 1, 1
- Teichoic acid biosynthesis: 1, 1
- superpathway of phospholipid biosynthesis I (bacteria): 1, 2
- Lipoic acid metabolism: 1, 1
- superoxide radicals degradation: 1, 1
- Oxidoreduction of electron transfer metabolites: 1, 14
- rubber biosynthesis: 1, 1
- Fructose and mannose metabolism: 1, 1
- ATP biosynthesis: 1, 4
- ophiobolin F biosynthesis: 1, 1
- Quinone Biosynthesis: 1, 1
- superpathway of cytosolic glycolysis (plants), pyruvate dehydrogenase and TCA cycle: 1, 3
- Nucleotide Metabolism: 1, 1
- superpathway of histidine, purine, and pyrimidine biosynthesis: 1, 1
- Respiration: 1, 2
- Phenylalanine metabolism: 1, 2
- Transport, extracellular: 1, 0
- Glycerolipid metabolism: 1, 0
- superpathway of (Kdo)2-lipid A biosynthesis: 1, 0
- L-leucine degradation I: 1, 0
- Fatty acid synthesis: 1, 0
- Threonine and Lysine Metabolism: 1, 0
- Fatty Acid Degradation: 1, 0
- L-isoleucine degradation I: 1, 0
- Channel-type facilitator: 1, 0
- Alanine and Aspartate Metabolism: 1, 0
- L-lysine biosynthesis I: 1, 0
- Glyoxylate and dicarboxylate metabolism: 1, 0
- mixed acid fermentation: 1, 0
- Transport, Outer Membrane: 1, 0
- Chloroalkane and chloroalkene degradation: 1, 0
- Pentose and glucuronate interconversions: 1, 0
- D-Alanine metabolism: 1, 0
- Toluene degradation: 1, 0
- Pyridoxine Metabolism: 1, 0
- Citric Acid Cycle: 1, 0
- Valine, leucine, and isoleucine metabolism: 1, 0

Biomass reaction GramNegativeBiomass auto biomass: 35.5403 H2O + 40.1102 ATP + 0.00309647 NAD + 0.00309647 NADP + 0.00309647 CoA + 0.00309647 FAD + 0.00309647 Pyridoxal phosphate + 0.00309647 S-Adenosyl-L-methionine + 0.219088 L-Glutamate + 0.00309647 Heme + 0.00309647 Mn2+ + 0.50987 Glycine + 0.00309647 Zn2+ + 0.427934 L-Alanine + 0.135407 GTP + 0.285438 L-Lysine + 0.200831 L-Aspartate + 0.00309647 GSH + 0.00309647 Sulfate + 0.246697 L-Arginine + 0.0841036 CTP + 0.219088 L-Glutamine + 0.179456 L-Serine + 0.00309647 TPP + 0.00309647 Cu2+ + 0.127801 L-Methionine + 0.0908319 UTP + 0.00309647 Ca2+ + 0.0472019 L-Tryptophan + 0.154519 L-Phenylalanine + 0.120677 L-Tyrosine + 0.0761465 L-Cysteine + 0.00309647 Tetrahydrofolate + 0.00309647 Cl- + 0.375389 L-Leucine + 0.0220487 dATP + 0.00309647 Putrescine + 0.0792636 L-Histidine + 0.184355 L-Proline + 0.200831 L-Asparagine + 0.00309647 Co2+ + 0.352233 L-Valine + 0.211073 L-Threonine + 0.00309647 Calomide + 0.00309647 10-Formyltetrahydrofolate + 0.00309647 K+ + 0.00309647 Riboflavin + 0.00999884 dGTP + 0.00309647 Mg + 0.00309647 Spermidine + 0.241799 L-Isoleucine + 0.00309647 5-Methyltetrahydrofolate + 0.00999884 dCTP + 0.0220487 TTP + 0.00309647 Siroheme + 0.0250106 Bactoprenyl diphosphate + 0.00309647 Fe2+ + 0.00309647 fe3 + 0.00309647 ACP + 0.00309647 2-Demethylmenaquinone 8 + 0.0250106 core oligosaccharide lipid A + 0.00309647 Menaquinone 8 + 0.010648 phosphatidylethanolamine dioctadecanoyl + 0.010648 Phosphatidylglycerol dioctadecanoyl + 0.00309647 Ubiquinone-8 + 0.0250106 Peptidoglycan polymer (n subunits) + 0.010648 Diisoheptadecanoylphosphatidylethanolamine + 0.010648 Dianteisoheptadecanoylphosphatidylethanolamine + 0.010648 Diisoheptadecanoylphosphatidylglycerol + 0.010648 Dianteisoheptadecanoylphosphatidylglycerol + 0.010648 Stearoylcardiolipin (B. subtilis) + 0.010648 Isoheptadecanoylcardiolipin (B. subtilis) + 0.010648 Anteisoheptadecanoylcardiolipin (B. subtilis) + Protein biosynthesis + DNA replication + RNA transcription => 40 ADP + 39.9969 Phosphate + 0.484613 PPi + 40 H+ + 0.00309647 Dimethylbenzimidazole + 0.00309647 Cobinamide + Biomass + 0.00309647 apo-ACP + 0.0250106 Peptidoglycan polymer (n-1 subunits)